Coenzyme A biosynthesis in Bacteroides fragilis NCTC 9343

Class: Cofactor biosynthesis. Proteins placed by automatic annotation (unreviewed entries).

Sub-pathway: CoA from (R)-pantothenate
Step 3 of 5: phosphopantothenoylcysteine decarboxylase (EC 4.1.1.36); phosphopantothenate--cysteine ligase (CTP) (EC 6.3.2.5). Genes: dfp (BF9343_2768, Q5LBH1)
  N-[(R)-4-phosphopantothenoyl]-L-cysteine + H(+) = (R)-4'-phosphopantetheine + CO2 [RHEA:16793]
  (R)-4'-phosphopantothenate + L-cysteine + CTP = N-[(R)-4-phosphopantothenoyl]-L-cysteine + CMP + diphosphate + H(+) [RHEA:19397]
